Lipoprotein biosynthesis (N-acyl transfer) in Pseudoalteromonas piscicida

Class: Protein modification. Proteins placed by automatic annotation (unreviewed entries).

Member: apolipoprotein N-acyltransferase (EC 2.3.1.269). Genes: lnt (CEX98_18815, A0A2A5JLF6)
  N-terminal S-1,2-diacyl-sn-glyceryl-L-cysteinyl-[lipoprotein] + a glycerophospholipid = N-acyl-S-1,2-diacyl-sn-glyceryl-L-cysteinyl-[lipoprotein] + a 2-acyl-sn-glycero-3-phospholipid + H(+) [RHEA:48228]
